# Glycine, serine and threonine metabolism - Dendroctonus ponderosae (mountain pine beetle)
KEGG pathway dpa00260
Organism: Dendroctonus ponderosae (mountain pine beetle) (Eukaryotes > Animals > Insects > Coleoptera)
The steps and any description are KEGG's general ones. This genome's genes are matched to them by orthology.
Class: Metabolism > Amino acid metabolism

Serine is derived from 3-phospho-D-glycerate, an intermediate of glycolysis, and glycine is derived from serine. Threonine is an essential amino acid, which animals cannot synthesize. In bacteria and plants, threonine is derived from aspartate.

## Serine biosynthesis, glycerate-3P => serine (module M00020, complete in this genome)
(1) 3-Phospho-D-glycerate <=> 3-Phosphonooxypyruvate. 3-Phospho-D-glycerate + NAD+ <=> 3-Phosphonooxypyruvate + NADH + H+ (R01513, EC 1.1.1.95). Catalysed by D-3-phosphoglycerate dehydrogenase / 2-oxoglutarate reductase: 109536037.
(2) 3-Phosphonooxypyruvate <=> O-Phospho-L-serine. O-Phospho-L-serine + 2-Oxoglutarate <=> 3-Phosphonooxypyruvate + L-Glutamate (R04173, EC 2.6.1.52). Catalysed by phosphoserine aminotransferase: 109543110, 109546241.
(3) O-Phospho-L-serine => L-Serine. O-Phospho-L-serine + H2O <=> L-Serine + Orthophosphate (R00582, EC 3.1.3.3). Catalysed by phosphoserine phosphatase: 109543959.

## Glycine cleavage system (module M00621, complete in this genome)
(1) Glycine + Lipoylprotein <=> [Protein]-S8-aminomethyldihydrolipoyllysine + CO2 (R03425, EC 1.4.4.2). Catalysed by glycine cleavage system P protein (glycine dehydrogenase): 109545530, 125504630.
(2) [Protein]-S8-aminomethyldihydrolipoyllysine + Tetrahydrofolate <=> Dihydrolipoylprotein + 5,10-Methylenetetrahydrofolate + Ammonia (R04125, EC 2.1.2.10). Catalysed by glycine cleavage system T protein (aminomethyltransferase): 109537070.
(3) Dihydrolipoylprotein => Lipoylprotein. Dihydrolipoylprotein + NAD+ <=> Lipoylprotein + NADH + H+ (R03815, EC 1.8.1.4). Catalysed by dihydrolipoyl dehydrogenase: 109543161.
(4) From the substrate of step 2: Glycine + Tetrahydrofolate => Ammonia + 5,10-Methylenetetrahydrofolate. Glycine + Tetrahydrofolate + NAD+ <=> 5,10-Methylenetetrahydrofolate + Ammonia + CO2 + NADH + H+ (R01221, EC 1.4.1.27). Catalysed by glycine cleavage system P protein (glycine dehydrogenase): 109545530, 125504630; dihydrolipoyl dehydrogenase: 109543161; glycine cleavage system T protein (aminomethyltransferase): 109537070; glycine cleavage system H protein: ppl (109541833).

## Cysteine biosynthesis, homocysteine + serine => cysteine (module M00338, complete in this genome)
(1) L-Serine + L-Homocysteine => L-Cystathionine. L-Serine + L-Homocysteine <=> L-Cystathionine + H2O (R01290, EC 4.2.1.22). Catalysed by cystathionine beta-synthase: 109534631, 109534936, 109544276.
(2) L-Cystathionine <=> L-Cysteine. L-Cystathionine + H2O <=> L-Cysteine + Ammonia + 2-Oxobutanoate (R01001, EC 4.4.1.1). Catalysed by cystathionine gamma-lyase: 109535168.

## Further reactions
* Glycine <=> L-Serine. 5,10-Methylenetetrahydrofolate + Glycine + H2O <=> Tetrahydrofolate + L-Serine (R00945, EC 2.1.2.1). Catalysed by glycine hydroxymethyltransferase: Shmt (109538262).
* L-Serine => Pyruvate. L-Serine <=> Pyruvate + Ammonia (R00220, EC 4.3.1.19). Catalysed by threonine dehydratase: 109542659.
* Sarcosine => Glycine. Sarcosine + Tetrahydrofolate + Electron-transferring flavoprotein <=> Glycine + 5,10-Methylenetetrahydrofolate + Reduced electron-transferring flavoprotein (R00611, EC 1.5.8.3). Catalysed by sarcosine dehydrogenase: 109533033.
* Betaine aldehyde => Betaine. Betaine aldehyde + NAD+ + H2O <=> Betaine + NADH + 2 H+ (R02565, EC 1.2.1.8). Catalysed by aldehyde dehydrogenase family 7 member A1: Aldh7A1 (109541213).
* Betaine aldehyde => Betaine. Betaine aldehyde + NADP+ + H2O <=> Betaine + NADPH + 2 H+ (R02566, EC 1.2.1.8). Catalysed by aldehyde dehydrogenase family 7 member A1: Aldh7A1.
* L-Threonine <=> Glycine. L-Threonine <=> Glycine + Acetaldehyde (R00751, EC 4.1.2.48). Catalysed by threonine aldolase: 109545346.
* Glycine => Glyoxylate. Glycine + H2O + Oxygen <=> Glyoxylate + Ammonia + Hydrogen peroxide (R00366, EC 1.4.3.3). Catalysed by D-amino-acid oxidase: 109541460.
* Glycine <=> Sarcosine. S-Adenosyl-L-methionine + Glycine <=> S-Adenosyl-L-homocysteine + Sarcosine (R00367, EC 2.1.1.20). Catalysed by glycine N-methyltransferase: 109541622.
* Glycine <=> Glyoxylate. Glycine + 2-Oxoglutarate <=> Glyoxylate + L-Glutamate (R00372, EC 2.6.1.44). Catalysed by alanine-glyoxylate transaminase / (R)-3-amino-2-methylpropionate-pyruvate transaminase: 109536139; alanine-glyoxylate transaminase / serine-glyoxylate transaminase / serine-pyruvate transaminase: 109546645.
* Glycine => 5-Aminolevulinate. Succinyl-CoA + Glycine <=> 5-Aminolevulinate + CoA + CO2 (R00830, EC 2.3.1.37). Catalysed by 5-aminolevulinate synthase: 109537956.
* Glycine <=> L-Allothreonine. L-Allothreonine <=> Glycine + Acetaldehyde (R06171, EC 4.1.2.48). Catalysed by threonine aldolase: 109545346.
* L-Threonine => 2-Oxobutanoate. L-Threonine <=> 2-Oxobutanoate + Ammonia (R00996, EC 4.3.1.19). Catalysed by threonine dehydratase: 109542659.
* L-Serine <=> Hydroxypyruvate. L-Serine + Pyruvate <=> Hydroxypyruvate + L-Alanine (R00585, EC 2.6.1.51). Catalysed by alanine-glyoxylate transaminase / serine-glyoxylate transaminase / serine-pyruvate transaminase: 109546645.
* L-Serine <=> Glycine. L-Serine + Glyoxylate <=> Hydroxypyruvate + Glycine (R00588, EC 2.6.1.45). Catalysed by alanine-glyoxylate transaminase / serine-glyoxylate transaminase / serine-pyruvate transaminase: 109546645.
* L-Serine => L-Cysteine. L-Serine + Hydrogen sulfide <=> L-Cysteine + H2O (R00891, EC 4.2.1.22). Catalysed by cystathionine beta-synthase: 109534631, 109534936, 109544276.
* D-Glycerate <=> Hydroxypyruvate. D-Glycerate + NAD+ <=> Hydroxypyruvate + NADH + H+ (R01388, EC 1.1.1.81). Catalysed by glyoxylate/hydroxypyruvate reductase: 109536909, 109545267.
* D-Glycerate <=> Hydroxypyruvate. D-Glycerate + NADP+ <=> Hydroxypyruvate + NADPH + H+ (R01392, EC 1.1.1.79, 1.1.1.81). Catalysed by glyoxylate/hydroxypyruvate reductase: 109536909, 109545267.
* D-Glycerate => 2-Phospho-D-glycerate. D-Glycerate + ATP <=> 2-Phospho-D-glycerate + ADP (R08572, EC 2.7.1.165). Catalysed by glycerate 2-kinase: 109545099.
* 2-Phospho-D-glycerate <=> 3-Phospho-D-glycerate (R01518, EC 5.4.2.11). Catalysed by 2,3-bisphosphoglycerate-dependent phosphoglycerate mutase: 109537968, 109543222.

## Modules complete in this genome
* Serine biosynthesis, glycerate-3P => serine (M00020)
* Cysteine biosynthesis, homocysteine + serine => cysteine (M00338)
* Glycine cleavage system (M00621)
